A KEGG organism pathway
Organism: Leclercia sp. W17 (Prokaryotes > Bacteria > Enterobacteria > Leclercia)
Derived from the reference map by orthology, which does not show that the pathway is active here.

## Reaction sequence 1 (genes listed for only part of it)
Step 1: D-Glucose 1-phosphate => dTDP-glucose. dTTP + D-Glucose 1-phosphate <=> Diphosphate + dTDP-glucose (R02328, EC 2.7.7.24). Catalysed by glucose-1-phosphate thymidylyltransferase: rfbA (DVA44_07930).
Step 2: dTDP-glucose => dTDP-4-oxo-6-deoxy-D-glucose. dTDP-glucose <=> dTDP-4-oxo-6-deoxy-D-glucose + H2O (R06513, EC 4.2.1.46). Catalysed by dTDP-glucose 4,6-dehydratase: rfbB (DVA44_07925).
Step 3: dTDP-4-oxo-6-deoxy-D-glucose => dTDP-4-dehydro-beta-L-rhamnose. Reaction R06514. No gene is listed for this step.
Step 4: dTDP-4-dehydro-beta-L-rhamnose => dTDP-L-rhamnose. Reaction R02777. No gene is listed for this step.

## Further reactions
  D-Glucose 1-phosphate <=> D-Glucose 6-phosphate (R08639, EC 5.4.2.2). Catalysed by phosphoglucomutase: DVA44_17330.
  1D-myo-Inositol 3-phosphate => myo-Inositol. 1D-myo-Inositol 3-phosphate + H2O <=> myo-Inositol + Orthophosphate (R01187, EC 3.1.3.25). Catalysed by myo-inositol-1(or 4)-monophosphatase: DVA44_06010.
  D-Glucose => D-Glucose 6-phosphate. ATP + D-Glucose <=> ADP + D-Glucose 6-phosphate (R00299, EC 2.7.1.2). Catalysed by glucokinase: DVA44_06590.

This pathway is Streptomycin biosynthesis - Leclercia sp. W17.
KEGG pathway lee00521
Class: Metabolism > Biosynthesis of other secondary metabolites

Streptomycin is an aminocyclitol-aminoglycoside antibiotic produced by Streptomyces griseus. Streptomycin consists of aminocyclitol (streptidine), 6-deoxyhexose (streptose), and N-methyl-L-glucosamine moieties, which are formed by independent biosynthetic pathways. All of the moieties are derived from D-glucose. The streptidine moiety is synthesized via myo-inositol, which is then oxidized at C-1 and transaminated to give scyllo-inosamine. After phosphorylation, the compound is transamidinated by arginine. The same procedure is repeated at the C-3 position. The streptose moiety is made from D-glucose via a dTDP-glucose pathway. The exact biosynthetic route for the N-methyl-L-glucosamine moiety is unknown, though the biosynthetic gene cluster have been proposed.
